L-histidine biosynthesis in Photobacterium aphoticum

Class: Amino-acid biosynthesis. Proteins placed by automatic annotation (unreviewed entries).

Sub-pathway: L-histidine from 5-phospho-alpha-D-ribose 1-diphosphate
Step 1 of 9: ATP phosphoribosyltransferase (EC 2.4.2.17). Genes: hisG (ABT58_13990, A0A0J1GKV2)
  1-(5-phospho-beta-D-ribosyl)-ATP + diphosphate = 5-phospho-alpha-D-ribose 1-diphosphate + ATP [RHEA:18473]
Step 3 of 9: phosphoribosyl-AMP cyclohydrolase (EC 3.5.4.19); phosphoribosyl-ATP diphosphatase (EC 3.6.1.31). Genes: hisI (ABT58_13955, A0A0J1JEK1)
  1-(5-phospho-beta-D-ribosyl)-5'-AMP + H2O = 1-(5-phospho-beta-D-ribosyl)-5-[(5-phospho-beta-D-ribosylamino)methylideneamino]imidazole-4-carboxamide [RHEA:20049]
  1-(5-phospho-beta-D-ribosyl)-ATP + H2O = 1-(5-phospho-beta-D-ribosyl)-5'-AMP + diphosphate + H(+) [RHEA:22828]
Step 4 of 9: 1-(5-phosphoribosyl)-5-[(5-phosphoribosylamino)methylideneamino]imidazole-4-carboxamide isomerase (EC 5.3.1.16). Genes: hisA (ABT58_13965, A0A0J1GKU8)
  1-(5-phospho-beta-D-ribosyl)-5-[(5-phospho-beta-D-ribosylamino)methylideneamino]imidazole-4-carboxamide = 5-[(5-phospho-1-deoxy-D-ribulos-1-ylimino)methylamino]-1-(5-phospho-beta-D-ribosyl)imidazole-4-carboxamide [RHEA:15469]
Step 5 of 9: imidazole glycerol-phosphate synthase (EC 4.3.2.10). Genes: hisF (ABT58_13960, A0A0J1GK10)
  5-[(5-phospho-1-deoxy-D-ribulos-1-ylimino)methylamino]-1-(5-phospho-beta-D-ribosyl)imidazole-4-carboxamide + L-glutamine = D-erythro-1-(imidazol-4-yl)glycerol 3-phosphate + 5-amino-1-(5-phospho-beta-D-ribosyl)imidazole-4-carboxamide + L-glutamate + H(+) [RHEA:24793]
Step 5 of 9: imidazole glycerol-phosphate synthase (EC 4.3.2.10); glutaminase (EC 3.5.1.2). Genes: hisH (ABT58_13970, A0A0J1GK75)
  5-[(5-phospho-1-deoxy-D-ribulos-1-ylimino)methylamino]-1-(5-phospho-beta-D-ribosyl)imidazole-4-carboxamide + L-glutamine = D-erythro-1-(imidazol-4-yl)glycerol 3-phosphate + 5-amino-1-(5-phospho-beta-D-ribosyl)imidazole-4-carboxamide + L-glutamate + H(+) [RHEA:24793]
  L-glutamine + H2O = L-glutamate + NH4(+) [RHEA:15889]
Step 6 of 9: imidazoleglycerol-phosphate dehydratase (EC 4.2.1.19); histidinol-phosphatase (EC 3.1.3.15). Genes: hisB (ABT58_13975, A0A0J1GKE0)
  D-erythro-1-(imidazol-4-yl)glycerol 3-phosphate = 3-(imidazol-4-yl)-2-oxopropyl phosphate + H2O [RHEA:11040]
  L-histidinol phosphate + H2O = L-histidinol + phosphate [RHEA:14465]
Step 7 of 9: histidinol-phosphate transaminase (EC 2.6.1.9). Genes: hisC (ABT58_13980, A0A0J1JEK8)
  L-histidinol phosphate + 2-oxoglutarate = 3-(imidazol-4-yl)-2-oxopropyl phosphate + L-glutamate [RHEA:23744]
Step 9 of 9: histidinol dehydrogenase (EC 1.1.1.23). Genes: hisD (ABT58_13985, A0A0J1GK15)
  L-histidinol + 2 NAD(+) + H2O = L-histidine + 2 NADH + 3 H(+) [RHEA:20641]
